ZNF205: predicted functional interactions
Reactome functional interaction network. Organism: Homo sapiens.

- ZNF205 has a predicted functional interaction (classifier score) with E4F1 (0.95), MYPOP (0.91), MZF1 (0.91), ZNF24 (0.89), ZNF256 (0.89), ZNF263 (0.89), ZNF382 (0.88), ZNF431 (0.88), ZNF768 (0.90), ZNF93 (0.89).